A KEGG organism pathway
Organism: Fervidibacillus halotolerans (Prokaryotes > Bacteria > Bacilli > Fervidibacillus)
Genes are placed on KEGG's reference pathway by orthology. The organism may not use every step.
Only part of this genome's gene assignments is listed here.

## Reactions
- Phosphatidate => CDP-diacylglycerol. CTP + Phosphatidate <=> Diphosphate + CDP-diacylglycerol (R01799, EC 2.7.7.41). Catalysed by phosphatidate cytidylyltransferase: OE105_05570.
- sn-Glycerol 3-phosphate => CDP-glycerol. CTP + sn-Glycerol 3-phosphate <=> Diphosphate + CDP-glycerol (R00856, EC 2.7.7.39). Catalysed by glycerol-3-phosphate cytidylyltransferase: tagD (OE105_11215).
- CDP-diacylglycerol => Phosphatidylglycerophosphate. CDP-diacylglycerol + sn-Glycerol 3-phosphate <=> CMP + Phosphatidylglycerophosphate (R01801, EC 2.7.8.5). Catalysed by CDP-diacylglycerol---glycerol-3-phosphate 3-phosphatidyltransferase: pgsA (OE105_05380).
- Phosphatidylglycerophosphate => Phosphatidylglycerol. Phosphatidylglycerophosphate + H2O <=> Phosphatidylglycerol + Orthophosphate (R02029, EC 3.1.3.27). Catalysed by phosphatidylglycerophosphatase B: OE105_11275.
- Phosphatidylglycerol => Cardiolipin. 2 Phosphatidylglycerol <=> Cardiolipin + Glycerol (R07390, EC 2.7.8.-). Catalysed by cardiolipin synthase A/B: cls (OE105_02365).

This pathway is Glycerophospholipid metabolism - Fervidibacillus halotolerans.
KEGG pathway fhl00564
Class: Metabolism > Lipid metabolism
